EMBL GEMs Mycobacterium intracellulare ATCC 13950: Reactions with no subsystem
Organism: Mycobacterium intracellulare ATCC 13950
18 reactions and 11 genes.

- 4-Carboxymuconolactone -> CO2 + H+ + 5-Oxo-4,5-dihydrofuran-2-acetate in the cytosol. 4 carboxymuconolactone decarboxylase (EC 4.1.1.44), encoded by OCU_RS28005 [WP_009951960_1].
- (S)-3-Hydroxydodecanoyl-CoA <-> H2O + Trans Dodec 2 enoyl CoA in the cytosol. 3 hydroxyacyl CoA dehydratase  3 hydroxydodecanoyl CoA, encoded by WP_014379043.1 or OCU_RS29145 [WP_014379212_1].
- (S)-2-Acetolactate + H+ + NADPH -> (R)-2,3-Dihydroxy-3-methylbutanoate + NADP+ in the cytosol. Acetohydroxy acid isomeroreductase (EC 1.1.1.86), encoded by ilvC [WP_009952794_1].
- 3-Oxohexanoyl-CoA + CoA -> Acetyl-CoA + Butanoyl-CoA in the cytosol. 3-ketoacyl-CoA thiolase (EC 2.3.1.9), encoded by OCU_RS30800 [WP_008254449_1] or OCU_RS48375 [WP_008261765_1].
- Acetoacetyl-CoA + Acetyl-CoA + H2O -> CoA + H+ + Hydroxymethylglutaryl CoA in the cytosol. Hydroxymethylglutaryl CoA synthase (ir) (EC 2.3.3.10), no gene assigned.
- 3-Oxooctanoyl-CoA + CoA -> Acetyl-CoA + Hexanoyl-CoA (n-C6:0CoA) in the cytosol. 3-ketoacyl-CoA thiolase (EC 2.3.1.9), encoded by OCU_RS30800 [WP_008254449_1] or OCU_RS48375 [WP_008261765_1].
- 3-Oxodecanoyl-CoA + CoA -> Acetyl-CoA + Octanoyl-CoA (n-C8:0CoA) in the cytosol. 3-ketoacyl-CoA thiolase (EC 2.3.1.9), encoded by OCU_RS30800 [WP_008254449_1] or OCU_RS48375 [WP_008261765_1].
- 3-Oxododecanoyl-CoA + CoA -> Acetyl-CoA + Decanoyl-CoA (n-C10:0CoA) in the cytosol. 3-ketoacyl-CoA thiolase (EC 2.3.1.9), encoded by OCU_RS30800 [WP_008254449_1] or OCU_RS48375 [WP_008261765_1].
- 3-Oxotetradecanoyl-CoA + CoA -> Acetyl-CoA + Dodecanoyl-CoA (n-C12:0CoA) in the cytosol. 3-ketoacyl-CoA thiolase (EC 2.3.1.9), encoded by OCU_RS30800 [WP_008254449_1] or OCU_RS48375 [WP_008261765_1].
- 3-Oxohexadecanoyl-CoA + CoA -> Acetyl-CoA + Tetradecanoyl-CoA (n-C14:0CoA) in the cytosol. 3-ketoacyl-CoA thiolase (EC 2.3.1.9), encoded by OCU_RS30800 [WP_008254449_1] or OCU_RS48375 [WP_008261765_1].
- H2O + 2-Oxopent-4-enoate -> 4-Hydroxy-2-oxopentanoate in the cytosol. OP4ENH3 (EC 4.2.1.80), encoded by OCU_RS32420 [WP_009953925_1].
- 3-Phospho-D-glycerate <-> D-Glycerate 2-phosphate in the cytosol. Phosphoglycerate mutase (EC 5.4.2.12), encoded by OCU_RS35795 [WP_014379931_1].
- D-Glucose 6-phosphate + H2O -> D-Glucose + Phosphate in the cytosol. PPGKr (EC 3.1.3.9), encoded by ppgK [WP_008258547_1].
- 2 Reduced glutathione + S-Sulfo-L-cysteine <-> L-Cysteine + Oxidized glutathione + H+ + Sulfite in the cytosol. SCYSSL, no gene assigned.
- L-Cysteine + H+ + NADPH -> L-Alanine + Hydrogen sulfide + NADP+ in the cytosol. Cysteine lyase (nadph), encoded by WP_014378921.1.
- 0.000215957 10-Formyltetrahydrofolate + 0.497466 L-Alanine + 0.000215957 S-Adenosyl-L-methionine + 0.286451 L-Arginine + 0.233442 L-Asparagine + 0.233442 L-Aspartate + 52.4155 ATP + 0.00504062 Calcium + 0.00504062 Chloride + 0.000557809 CoA + 9.68419e-05 Co2+ + 0.129292 CTP + 0.000686609 Cu2+ + 0.0886878 L-Cysteine + 0.0253397 DATP + 0.0261638 DCTP + 0.0261638 DGTP + 0.0253397 DTTP + 0.000215957 FAD + 0.00650293 Fe2+ + 0.00756142 Fe3+ + 0.254849 L-Glutamine + 0.254849 L-Glutamate + 0.59329 Glycine + 0.208303 GTP + 47.0666 H2O + 0.0917461 L-Histidine + 0.281354 L-Isoleucine + 0.189029 Potassium + 0.436303 L-Leucine + 0.332324 L-Lysine + 0.148832 L-Methionine + 0.00840103 Magnesium + 0.000215957 5,10-Methylenetetrahydrofolate + 0.000669178 Mn2+ + 9.68419e-05 Menaquinol 8 + 0.00177318 NAD+ + 0.000432883 NADP+ + 0.179414 L-Phenylalanine + 0.214074 L-Proline + 0.000215957 Pyridoxal 5'-phosphate + 0.000215957 Riboflavin + 0.208977 L-Serine + 0.004201 Sulfate + 0.000215957 5,6,7,8-Tetrahydrofolate + 0.000215957 Thiamine diphosphate + 0.245675 L-Threonine + 0.0550478 L-Tryptophan + 0.133541 L-Tyrosine + 0.0968419 Undecaprenyl-diphospho-N-acetylmuramoyl-(N-acetylglucosamine)-L-ala-D-glu-meso-2,6-diaminopimeloyl-D-ala-D-ala + 0.139553 UTP + 0.409798 L-Valine + 0.000330231 Zinc -> 52.2462 ADP + 52.2462 H+ + 52.242 Phosphate + 0.749462 Diphosphate in the cytosol. Biomass reaction, no gene assigned.
- L-Cysteine + O-Succinyl-L-homoserine -> H+ + Succinate + L Cystathionine in the cytosol. O succinylhomoserine lyase  L cysteine, no gene assigned.
- H2O + L Cystathionine -> 2-Oxobutanoate + L-Cysteine + Ammonium in the cytosol. Cystathionine g lyase, encoded by OCU_RS42920 [WP_009954352_1].

Genes: OCU_RS28005, WP_014378921.1, OCU_RS42920, WP_014379043.1, OCU_RS29145, ilvC, OCU_RS30800, OCU_RS48375, OCU_RS32420, OCU_RS35795, ppgK